Glutathione biosynthesis in Salinisphaera orenii subsp. orenii MK-B5

Class: Sulfur metabolism. Proteins placed by automatic annotation (unreviewed entries).

Sub-pathway: glutathione from L-cysteine and L-glutamate
Step 2 of 2: glutathione synthase (EC 6.3.2.3). Genes: gshB (SAOR_05540, A0A423PT16)
  gamma-L-glutamyl-L-cysteine + glycine + ATP = glutathione + ADP + phosphate + H(+) [RHEA:13557]
